MapMan bin: RNA processing > organelle machinery > plastidial mRNA stabilisation > ribonucleoprotein (CP29)
Species: Trifolium pratense
Database: MapMan bin assignment (PLAZA 5.0)
Identifier: 16.11.2.1
Parent bin: RNA processing > organelle machinery > plastidial mRNA stabilisation

Genes assigned to this bin (3):
- TPR.G24696
- TPR.G27858
- TPR.G37575
